# Pyruvate metabolism - Paenibacillus sophorae
KEGG pathway psop00620
Organism: Paenibacillus sophorae (Prokaryotes > Bacteria > Bacilli > Paenibacillus)
Genes are placed on KEGG's reference pathway by orthology. The organism may not use every step.
Class: Metabolism > Carbohydrate metabolism

Pyruvate oxidation, pyruvate => acetyl-CoA (module M00307, complete in this genome)
Step 1: Pyruvate + Thiamin diphosphate => 2-(alpha-Hydroxyethyl)thiamine diphosphate. Pyruvate + Thiamin diphosphate <=> 2-(alpha-Hydroxyethyl)thiamine diphosphate + CO2 (R00014, EC 1.2.4.1). Catalysed by pyruvate dehydrogenase E1 component subunit alpha: pdhA (KP014_19010); pyruvate dehydrogenase E1 component subunit beta: KP014_19005.
Step 2: 2-(alpha-Hydroxyethyl)thiamine diphosphate + Enzyme N6-(lipoyl)lysine <=> [Dihydrolipoyllysine-residue acetyltransferase] S-acetyldihydrolipoyllysine + Thiamin diphosphate (R03270, EC 1.2.4.1). Catalysed by pyruvate dehydrogenase E1 component subunit alpha: pdhA; pyruvate dehydrogenase E1 component subunit beta: KP014_19005.
Step 3: [Dihydrolipoyllysine-residue acetyltransferase] S-acetyldihydrolipoyllysine <=> Acetyl-CoA + Enzyme N6-(dihydrolipoyl)lysine. Acetyl-CoA + Enzyme N6-(dihydrolipoyl)lysine <=> CoA + [Dihydrolipoyllysine-residue acetyltransferase] S-acetyldihydrolipoyllysine (R02569, EC 2.3.1.12). Catalysed by pyruvate dehydrogenase E2 component (dihydrolipoyllysine-residue acetyltransferase): KP014_26430, KP014_19000.
  Alternative to steps 1-3: Pyruvate => Acetyl-CoA. Pyruvate + CoA + NAD+ <=> Acetyl-CoA + CO2 + NADH + H+ (R00209, EC 1.2.1.104). Catalysed by pyruvate dehydrogenase E1 component subunit alpha: pdhA; pyruvate dehydrogenase E1 component subunit beta: KP014_19005; dihydrolipoyl dehydrogenase: lpdA (KP014_22835), lpdA (KP014_26425), lpdA (KP014_18995); pyruvate dehydrogenase E2 component (dihydrolipoyllysine-residue acetyltransferase): KP014_26430, KP014_19000. Alternatively: 2 Reduced ferredoxin + Acetyl-CoA + CO2 + 2 H+ <=> 2 Oxidized ferredoxin + Pyruvate + CoA (R01196, EC 1.2.7.1). Catalysed by pyruvate ferredoxin oxidoreductase alpha subunit: KP014_19380; pyruvate ferredoxin oxidoreductase gamma subunit: KP014_19385.
Step 4: Enzyme N6-(dihydrolipoyl)lysine <=> Enzyme N6-(lipoyl)lysine. Enzyme N6-(dihydrolipoyl)lysine + NAD+ <=> Enzyme N6-(lipoyl)lysine + NADH + H+ (R07618, EC 1.8.1.4). Catalysed by dihydrolipoyl dehydrogenase: lpdA.

Phosphate acetyltransferase-acetate kinase pathway, acetyl-CoA => acetate (module M00579, complete in this genome)
Step 1: Acetyl-CoA <=> Acetyl phosphate. Acetyl-CoA + Orthophosphate <=> CoA + Acetyl phosphate (R00230, EC 2.3.1.8). Catalysed by putative phosphotransacetylase: KP014_19430.
Step 2: Acetyl phosphate <=> Acetate. ATP + Acetate <=> ADP + Acetyl phosphate (R00315, EC 2.7.2.1). Catalysed by acetate kinase: KP014_22085.

C4-dicarboxylic acid cycle, NADP - malic enzyme type (module M00172, partly present)
Step 1: Phosphoenolpyruvate => Oxaloacetate. Orthophosphate + Oxaloacetate <=> H2O + Phosphoenolpyruvate + CO2 (R00345, EC 4.1.1.31). Catalysed by phosphoenolpyruvate carboxylase: ppc (KP014_27965).
Step 2: Oxaloacetate <=> (S)-Malate. Reaction R00343. No gene is listed for this step.
Step 3: (S)-Malate <=> Pyruvate + CO2. Reaction R00216. No gene is listed for this step.
Step 4: Pyruvate <=> Phosphoenolpyruvate. ATP + Pyruvate + Orthophosphate <=> AMP + Phosphoenolpyruvate + Diphosphate (R00206, EC 2.7.9.1). Catalysed by pyruvate, orthophosphate dikinase: ppdK (KP014_08800).

Further reactions
  Phosphoenolpyruvate => Pyruvate. ATP + Pyruvate <=> ADP + Phosphoenolpyruvate (R00200, EC 2.7.1.40). Catalysed by pyruvate kinase: KP014_07400, pyk (KP014_12305).
  Acetyl-CoA + Formate <=> Pyruvate. Acetyl-CoA + Formate <=> CoA + Pyruvate (R00212, EC 2.3.1.54). Catalysed by formate C-acetyltransferase: pflB (KP014_23215).
  Acetate <=> Acetyl adenylate. ATP + Acetate <=> Diphosphate + Acetyl adenylate (R00316, EC 6.2.1.1). Catalysed by acetyl-CoA synthetase: KP014_07485, acsA (KP014_15775).
  Acetyl adenylate <=> Acetyl-CoA. Acetyl adenylate + CoA <=> AMP + Acetyl-CoA (R00236, EC 6.2.1.1). Catalysed by acetyl-CoA synthetase: KP014_07485, acsA.
  Acetyl-CoA => (R)-2-Hydroxybutane-1,2,4-tricarboxylate. Acetyl-CoA + H2O + 2-Oxoglutarate <=> (R)-2-Hydroxybutane-1,2,4-tricarboxylate + CoA (R00271, EC 2.3.3.14). Catalysed by homocitrate synthase NifV: KP014_25280, KP014_14795, KP014_14800.
  (S)-Malate <=> Pyruvate. (S)-Malate + NAD+ <=> Pyruvate + CO2 + NADH + H+ (R00214, EC 1.1.1.38). Catalysed by malate dehydrogenase (oxaloacetate-decarboxylating): KP014_07465, KP014_15620.
  Acetyl-CoA => Malonyl-CoA. ATP + Acetyl-CoA + HCO3- <=> ADP + Orthophosphate + Malonyl-CoA (R00742, EC 6.4.1.2). Catalysed by acetyl-CoA carboxylase, biotin carboxylase subunit: accC (KP014_23055); acetyl-CoA carboxylase carboxyl transferase subunit alpha: KP014_12300; acetyl-CoA carboxylase carboxyl transferase subunit beta: accD (KP014_12295); acetyl-CoA carboxylase biotin carboxyl carrier protein: accB (KP014_23060).
  Acetyl-CoA => alpha-Isopropylmalate. alpha-Isopropylmalate + CoA <=> Acetyl-CoA + 3-Methyl-2-oxobutanoic acid + H2O (R01213, EC 2.3.3.13). Catalysed by 2-isopropylmalate synthase: KP014_10375, cimA (KP014_13635).
  (R)-Lactate => Pyruvate. (R)-Lactate + 2 NAD+ + 2 Reduced ferredoxin <=> Pyruvate + 2 NADH + 2 Oxidized ferredoxin (R13049, EC 1.1.1.436). Catalysed by lactate dehydrogenase (NAD+,ferredoxin) subunit LctD: KP014_23470.
  Phosphoenolpyruvate => Pyruvate. Nucleoside triphosphate + Pyruvate <=> NDP + Phosphoenolpyruvate (R02320, EC 2.7.1.40). Catalysed by pyruvate kinase: KP014_07400, pyk.
  (S)-Malate <=> Fumarate. (S)-Malate <=> Fumarate + H2O (R01082, EC 4.2.1.2). Catalysed by fumarate hydratase, class I: KP014_12380; fumarate hydratase, class II: fumC (KP014_11325).
  (S)-Malate <=> Oxaloacetate. (S)-Malate + FAD <=> Oxaloacetate + FADH2 (R01257, EC 1.1.5.4). Catalysed by malate dehydrogenase (quinone): KP014_02635.
  (S)-Lactate <=> Pyruvate. (S)-Lactate + NAD+ <=> Pyruvate + NADH + H+ (R00703, EC 1.1.1.27). Catalysed by L-lactate dehydrogenase: KP014_05130, KP014_18590.
  (S)-Lactate => Pyruvate. (S)-Lactate + 2 NAD+ + 2 Reduced ferredoxin <=> Pyruvate + 2 NADH + 2 Oxidized ferredoxin (R13050, EC 1.1.1.436). Catalysed by lactate dehydrogenase (NAD+,ferredoxin) subunit LctD: KP014_23470.
  Ethanol <=> Acetaldehyde. Ethanol + NADP+ <=> Acetaldehyde + NADPH + H+ (R00746, EC 1.1.1.2). Catalysed by alcohol dehydrogenase (NADP+): KP014_05715, KP014_17595.
  Acetaldehyde <=> Acetyl-CoA. Acetaldehyde + CoA + NAD+ <=> Acetyl-CoA + NADH + H+ (R00228, EC 1.2.1.10). Catalysed by acetaldehyde dehydrogenase / alcohol dehydrogenase: adhE (KP014_23220).
  Acetaldehyde <=> Acetate. Acetaldehyde + NAD+ + H2O <=> Acetate + NADH + H+ (R00710, EC 1.2.1.3). Catalysed by aldehyde dehydrogenase (NAD+): KP014_04970.
  Ethanol <=> Acetaldehyde. Ethanol + NAD+ <=> Acetaldehyde + NADH + H+ (R00754, EC 1.1.1.1). Catalysed by alcohol dehydrogenase: KP014_26905; acetaldehyde dehydrogenase / alcohol dehydrogenase: adhE; alcohol dehydrogenase: yiaY (KP014_16485).
  (R)-S-Lactoylglutathione => (R)-Lactate. (R)-S-Lactoylglutathione + H2O <=> Glutathione + (R)-Lactate (R01736, EC 3.1.2.6). Catalysed by hydroxyacylglutathione hydrolase: KP014_27130.
  Methylglyoxal <=> (S)-Lactaldehyde. (S)-Lactaldehyde + NADP+ <=> Methylglyoxal + NADPH + H+ (R02260, EC 1.1.1.283). Catalysed by methylglyoxal/glyoxal reductase: KP014_25235, KP014_04320, KP014_13425, KP014_14370.
  (R)-S-Lactoylglutathione <=> Methylglyoxal. (R)-S-Lactoylglutathione <=> Glutathione + Methylglyoxal (R02530, EC 4.4.1.5). Catalysed by lactoylglutathione lyase: KP014_26920, KP014_02985.

Other genes on the map
  KP014_02195: D-glycerate dehydrogenase [K00090; EC 1.1.1.79, 1.1.1.81, 1.1.1.215]
  KP014_11145: D-glycerate dehydrogenase [K00090; EC 1.1.1.79, 1.1.1.81, 1.1.1.215]

Modules complete in this genome
  Phosphate acetyltransferase-acetate kinase pathway, acetyl-CoA => acetate (M00579)
  Pyruvate oxidation, pyruvate => acetyl-CoA (M00307)
